# Vesicle trafficking > post-Golgi trafficking > vesicle tethering > RAB-GTPase activities > H-class RAB GTPase

Organism: Sequoiadendron giganteum
Source: MapMan bin assignment (PLAZA 5.0)

Genes assigned to this bin (1):
- SEGI_38456

Identifier: 22.3.4.1.8
Parent bin: Vesicle trafficking > post-Golgi trafficking > vesicle tethering > RAB-GTPase activities
